Pathway: Polyketide sugar unit biosynthesis - Ochrobactrum quorumnocens
KEGG pathway och00523
Organism: Ochrobactrum quorumnocens (Prokaryotes > Bacteria > Alphaproteobacteria > Ochrobactrum)
Genes are placed on KEGG's reference pathway by orthology. The organism may not use every step.
Class: Metabolism > Metabolism of terpenoids and polyketides

[dTDP-L-Rha biosynthesis, Glc-1P => dTDP-L-Rha (module M00793, complete in this genome)]
1) D-Glucose 1-phosphate => dTDP-glucose. dTTP + D-Glucose 1-phosphate <=> Diphosphate + dTDP-glucose (R02328, EC 2.7.7.24). Catalysed by glucose-1-phosphate thymidylyltransferase: rfbA (CES85_5329).
2) dTDP-glucose => dTDP-4-oxo-6-deoxy-D-glucose. dTDP-glucose <=> dTDP-4-oxo-6-deoxy-D-glucose + H2O (R06513, EC 4.2.1.46). Catalysed by dTDP-glucose 4,6-dehydratase: rfbB (CES85_5331), CES85_5037.
3) dTDP-4-oxo-6-deoxy-D-glucose <=> dTDP-4-dehydro-beta-L-rhamnose (R06514, EC 5.1.3.13). Catalysed by dTDP-4-dehydrorhamnose 3,5-epimerase: rfbC (CES85_5330).
4) dTDP-4-dehydro-beta-L-rhamnose => dTDP-L-rhamnose. dTDP-L-rhamnose + NADP+ <=> dTDP-4-dehydro-beta-L-rhamnose + NADPH + H+ (R02777, EC 1.1.1.133). Catalysed by dTDP-4-dehydrorhamnose reductase: rfbD (CES85_5332).

[Modules complete in this genome]
- dTDP-L-Rha biosynthesis, Glc-1P => dTDP-L-Rha (M00793)
